Coenzyme F0 biosynthesis in Micromonospora krabiensis

Class: Cofactor biosynthesis. Proteins placed by automatic annotation (unreviewed entries).

Member: 5-amino-6-(D-ribitylamino)uracil--L-tyrosine 4-hydroxyphenyl transferase (EC 2.5.1.147); 7,8-didemethyl-8-hydroxy-5-deazariboflavin synthase (EC 4.3.1.32). Genes: GA0070620_3386 (A0A1C3N5N5)
  5-amino-6-(D-ribitylamino)uracil + L-tyrosine + S-adenosyl-L-methionine = 5-amino-5-(4-hydroxybenzyl)-6-(D-ribitylimino)-5,6-dihydrouracil + 2-iminoacetate + 5'-deoxyadenosine + L-methionine + H(+) [RHEA:55200]
  5-amino-5-(4-hydroxybenzyl)-6-(D-ribitylimino)-5,6-dihydrouracil + S-adenosyl-L-methionine = 7,8-didemethyl-8-hydroxy-5-deazariboflavin + 5'-deoxyadenosine + L-methionine + NH4(+) + H(+) [RHEA:55204]
